Inositol phosphate metabolism - Myxococcus virescens
KEGG pathway mvh00562
Organism: Myxococcus virescens (Prokaryotes > Bacteria > Myxococcota > Myxococcus)
The steps and any description are KEGG's general ones. This genome's genes are matched to them by orthology.
Only part of this genome's gene assignments is listed here.
Class: Metabolism > Carbohydrate metabolism

Reactions
  Glycerone phosphate => D-Glyceraldehyde 3-phosphate. D-Glyceraldehyde 3-phosphate <=> Glycerone phosphate (R01015, EC 5.3.1.1). Catalysed by triosephosphate isomerase (TIM): tpiA (ACN6A1_22330).
  1D-myo-Inositol 3-phosphate => 1-Phosphatidyl-1D-myo-inositol 3-phosphate. 1D-myo-Inositol 3-phosphate + CDP-diacylglycerol <=> 1-Phosphatidyl-1D-myo-inositol 3-phosphate + CMP (R13328, EC 2.7.8.-). Catalysed by phosphatidylinositol phosphate synthase: ACN6A1_34415.
